L-proline biosynthesis in Lutibacter agarilyticus

Class: Amino-acid biosynthesis. Proteins placed by automatic annotation (unreviewed entries).

Sub-pathway: L-glutamate 5-semialdehyde from L-glutamate
Step 1 of 2: glutamate 5-kinase (EC 2.7.2.11). Genes: proB (SAMN06265371_10866, A0A238Y5Q6)
  L-glutamate + ATP = L-glutamyl 5-phosphate + ADP [RHEA:14877]
Step 2 of 2: glutamate-5-semialdehyde dehydrogenase (EC 1.2.1.41). Genes: proA (SAMN06265371_10867, A0A238Y630)
  L-glutamate 5-semialdehyde + phosphate + NADP(+) = L-glutamyl 5-phosphate + NADPH + H(+) [RHEA:19541]

Sub-pathway: L-proline from L-glutamate 5-semialdehyde
Step 1 of 1: pyrroline-5-carboxylate reductase (EC 1.5.1.2). Genes: proC (SAMN06265371_10869, A0A238Y7L2)
  L-proline + NAD(+) = (S)-1-pyrroline-5-carboxylate + NADH + 2 H(+) [RHEA:14105]
  L-proline + NADP(+) = (S)-1-pyrroline-5-carboxylate + NADPH + 2 H(+) [RHEA:14109]

Not placed at a step:
Other members. Genes: SAMN06265371_101391 (A0A238VGP9)
